O-Antigen nucleotide sugar biosynthesis - Phaeoacremonium minimum
KEGG pathway tmn00541
Organism: Phaeoacremonium minimum (Eukaryotes > Fungi > Ascomycetes > Sordariomycetes)
Derived from the reference map by orthology, which does not show that the pathway is active here.
Class: Metabolism > Glycan biosynthesis and metabolism

## UDP-L-Rha biosynthesis, UDP-Glc => UDP-L-Rha (module M01021, partly present)
1. UDP-glucose => UDP-4-dehydro-6-deoxy-D-glucose. Reaction R00293. No gene is listed for this step.
2. UDP-4-dehydro-6-deoxy-D-glucose <=> UDP-4-keto-rhamnose (R08704, EC 1.1.1.-, 5.1.3.-). Catalysed by 3,5-epimerase/4-reductase: UCRPA7_2121.
3. UDP-4-keto-rhamnose => UDP-L-rhamnose. UDP-4-keto-rhamnose + NADPH + H+ <=> UDP-L-rhamnose + NADP+ (R08705, EC 1.1.1.-). Catalysed by 3,5-epimerase/4-reductase: UCRPA7_2121.

## Further reactions
  UDP-glucose => UDP-glucuronate. UDP-glucose + H2O + 2 NAD+ <=> UDP-glucuronate + 2 NADH + 2 H+ (R00286, EC 1.1.1.22). Catalysed by UDPglucose 6-dehydrogenase: UCRPA7_4337, UCRPA7_4366.
  D-Mannose 1-phosphate <=> GDP-mannose. GTP + D-Mannose 1-phosphate <=> Diphosphate + GDP-mannose (R00885, EC 2.7.7.13). Catalysed by mannose-1-phosphate guanylyltransferase: UCRPA7_4671, UCRPA7_7264.
  Ferricytochrome b5 => Ferrocytochrome b5. NADH + 2 Ferricytochrome b5 <=> NAD+ + 2 Ferrocytochrome b5 + H+ (R00100, EC 1.6.2.2). Catalysed by cytochrome-b5 reductase: UCRPA7_3630, UCRPA7_6410.
  D-Glucose 1-phosphate <=> UDP-glucose. UTP + D-Glucose 1-phosphate <=> Diphosphate + UDP-glucose (R00289, EC 2.7.7.9). Catalysed by UTP--glucose-1-phosphate uridylyltransferase: UCRPA7_3960.
  N-Acetyl-alpha-D-glucosamine 1-phosphate => UDP-N-acetyl-alpha-D-glucosamine. UTP + N-Acetyl-alpha-D-glucosamine 1-phosphate <=> Diphosphate + UDP-N-acetyl-alpha-D-glucosamine (R00416, EC 2.7.7.23). Catalysed by UDP-N-acetylglucosamine/UDP-N-acetylgalactosamine diphosphorylase: UCRPA7_1262.
